A KEGG organism pathway
Organism: Pectobacterium polaris (Prokaryotes > Bacteria > Enterobacteria > Pectobacterium)
Derived from the reference map by orthology, which does not show that the pathway is active here.
Only part of this genome's gene assignments is listed here.

Reactions:
  Succinate + Quinone => Fumarate + Hydroquinone. Quinone + Succinate <=> Hydroquinone + Fumarate (R02164, EC 1.3.5.1). Catalysed by succinate dehydrogenase flavoprotein subunit: BJK05_01380; succinate dehydrogenase iron-sulfur subunit: BJK05_01385; succinate dehydrogenase flavoprotein subunit: BJK05_13780; succinate dehydrogenase iron-sulfur subunit: BJK05_13785.
  Ubiquinone + NADH + H+ => Ubiquinol + NAD+. Ubiquinone + NADH + H+ + 4 H+ <=> Ubiquinol + NAD+ + 4 H+ (R11945, EC 7.1.1.2). Catalysed by NADH-quinone oxidoreductase subunit A: BJK05_09090; NADH-quinone oxidoreductase subunit B: BJK05_09085; NADH-quinone oxidoreductase subunit E: BJK05_09075; NADH-quinone oxidoreductase subunit F: BJK05_09070; NADH-quinone oxidoreductase subunit G: BJK05_09065; NADH-quinone oxidoreductase subunit H: BJK05_09060; NADH-quinone oxidoreductase subunit I: BJK05_09055; NADH-quinone oxidoreductase subunit J: BJK05_09050; NADH-quinone oxidoreductase subunit K: BJK05_09045; NADH-quinone oxidoreductase subunit L: BJK05_09040; NADH-quinone oxidoreductase subunit M: BJK05_09035; NADH-quinone oxidoreductase subunit N: BJK05_09030; NADH-quinone oxidoreductase subunit C/D: BJK05_09080.

Other genes on the map:
  BJK05_01425: cyd operon protein YbgT [K00424; EC 7.1.1.7]
  BJK05_08940: cyd operon protein YbgT [K00424; EC 7.1.1.7]
  BJK05_01415: cytochrome d terminal oxidase subunit 1 [K00425; EC 7.1.1.7]
  BJK05_08930: cytochrome d terminal oxidase subunit 1 [K00425; EC 7.1.1.7]
  BJK05_01420: cytochrome d ubiquinol oxidase subunit II [K00426; EC 7.1.1.7]
  BJK05_08935: cytochrome d ubiquinol oxidase subunit II [K00426; EC 7.1.1.7]
  BJK05_09840: RNA degradosome polyphosphate kinase [K00937; EC 2.7.4.1]
  BJK05_12070: inorganic pyrophosphatase [K01507; EC 3.6.1.1]
  BJK05_16465: F0F1 ATP synthase subunit alpha [K02111; EC 7.1.2.2, 7.2.2.1]
  BJK05_16455: F0F1 ATP synthase subunit beta [K02112; EC 7.1.2.2, 7.2.2.1]
  BJK05_16470: F0F1 ATP synthase subunit delta [K02113]
  atpC (BJK05_16450): F-type H+-transporting ATPase subunit epsilon [K02114]
  BJK05_00420: protoheme IX farnesyltransferase [K02257; EC 2.5.1.141]
  BJK05_00440: cytochrome o ubiquinol oxidase subunit II [K02297; EC 7.1.1.3]
  BJK05_00435: cytochrome o ubiquinol oxidase subunit I [K02298; EC 7.1.1.3]
  BJK05_00430: cytochrome o ubiquinol oxidase subunit III [K02299]
  BJK05_07730: FAD-dependent oxidoreductase [K03885; EC 1.6.5.9]

Name of this pathway: Oxidative phosphorylation - Pectobacterium polaris
KEGG pathway ppoa00190
Class: Metabolism > Energy metabolism

Modules complete in this genome:
  Cytochrome bd ubiquinol oxidase (M00153)
  NADH:quinone oxidoreductase, prokaryotes (M00144)
  Succinate dehydrogenase, prokaryotes (M00149)
  F-type ATPase, prokaryotes and chloroplasts (M00157)
